Notch signaling pathway - Drosophila ananassae
KEGG pathway dan04330
Organism: Drosophila ananassae (Eukaryotes > Animals > Insects > Diptera)
Genes are placed on KEGG's reference pathway by orthology. The organism may not use every step.
Class: Environmental Information Processing > Signal transduction

The Notch signaling pathway is an evolutionarily conserved, intercellular signaling mechanism essential for proper embryonic development in all metazoan organisms in the Animal kingdom. The Notch proteins (Notch1-Notch4 in vertebrates) are single-pass receptors that are activated by the Delta (or Delta-like) and Jagged/Serrate families of membrane-bound ligands. They are transported to the plasma membrane as cleaved, but otherwise intact polypeptides. Interaction with ligand leads to two additional proteolytic cleavages that liberate the Notch intracellular domain (NICD) from the plasma membrane. The NICD translocates to the nucleus, where it forms a complex with the DNA binding protein CSL, displacing a histone deacetylase (HDAc)-co-repressor (CoR) complex from CSL. Components of an activation complex, such as MAML1 and histone acetyltransferases (HATs), are recruited to the NICD-CSL complex, leading to the transcriptional activation of Notch target genes.

[Interactions and regulation (reference wiring, genes placed by orthology)]
* 6493073 [FNG] activates and inhibits N.
* N activates dx.
* N is linked to Su(H) via Notch intracellular domain.
* Su(H) binds Bx42.
* Su(H) induces expression of Hey.
* Delta activates N.
* Ser activates and inhibits N.
* Tace activates N.
* numb inhibits N.
* The complex of aph-1 + Psn + pen-2 + Nct activates N.
* The complex of Gcn5/6505079 [EP300] + mam activates Su(H).
* dsh inhibits N.
* spen inhibits Su(H).
* The complex of HDAC1 + CtBP + H inhibits Su(H).
* The complex of HDAC1 + gro + H inhibits Su(H).
* The complex of HDAC1 + 6506292 [CIR] inhibits Su(H).
* Atx-1 inhibits Su(H).

[Genes]
* Delta (6501241): neurogenic locus protein delta [K06051]
* Ser (6505593): protein serrate [K06052]
* 6493073: fringe glycosyltransferase [K05948; EC 2.4.1.222]
* N (6502352): LOW QUALITY PROTEIN: neurogenic locus Notch protein [K02599]
* Su(H) (6497720): suppressor of hairless protein [K06053]
* Hey (6494085): hairy/enhancer-of-split related with YRPW motif protein [K09091]
* dsh (6504441): segment polarity protein dishevelled [K02353]
* numb (6505399): protein numb isoform X1 [K06057]
* dx (6504926): protein deltex [K06058; EC 2.3.2.27]
* Tace (6501584): ADAM 17-like protease isoform X1 [K06059; EC 3.4.24.86]
* Psn (6493209): presenilin homolog isoform X2 [K04505; EC 3.4.23.-]
* pen-2 (6495007): gamma-secretase subunit pen-2 [K06170]
* Nct (6499786): nicastrin [K06171]
* aph-1 (6496727): gamma-secretase subunit Aph-1 [K06172]
* mam (6494881): neurogenic protein mastermind isoform X1 [K06061]
* 6505079: histone acetyltransferase p300 [K04498; EC 2.3.1.48]
* Gcn5 (6506644): histone acetyltransferase KAT2A [K06062; EC 2.3.1.48]
* Bx42 (6501874): puff-specific protein Bx42 [K06063]
* H (6499479): protein hairless [K06064]
* CtBP (6499720): C-terminal-binding protein isoform X6 [K04496; EC 1.1.1.428]
* gro (6499597): protein groucho isoform X1 [K04497]
* 6506292: corepressor interacting with RBPJ 1 [K06066]
* spen (6503404): protein split ends isoform X1 [K25100]
* HDAC1 (6507711): histone deacetylase HDAC1 [K06067; EC 3.5.1.98]
* Atx-1 (6503851): ataxin-1-like [K23616]
